Amino acid metabolism > biosynthesis > aspartate family > aspartate-derived amino acids > threonine
Coffea canephora, MapMan bin assignment (PLAZA 5.0)

Identifier: 4.1.2.2.7
Parent bin: Amino acid metabolism > biosynthesis > aspartate family > aspartate-derived amino acids
Child terms with annotated genes: Amino acid metabolism > biosynthesis > aspartate family > aspartate-derived amino acids > threonine > threonine synthase (2)

Amino acid metabolism > biosynthesis > aspartate family > aspartate-derived amino acids > threonine > threonine synthase (2):
Cc06_g11830 Cc04_g01530
